Organism: Mus musculus (translated from human by orthology)
Evidence: text mining, prediction, high-throughput screens or automatic expansion of pathway diagrams; not curated as such by hand

Text-mined or predicted regulation:
Transcription factors without a cited paper, each regulates transcription of [this gene product]: Cebpa, Ctcf, Esr1, Fos, Foxa1, Gata2, Gata3, Hnf4a, Tal1, Tfap2c [PAZAR, DoRothEA confidence D]; Mitf [ARACNe-GTEx, PAZAR, ReMap, DoRothEA confidence B]; Runx1 [ARACNe-GTEx, PAZAR, DoRothEA confidence D]

Target: Rgl1
Identifier: Q60695
Protein name: Ral guanine nucleotide dissociation stimulator-like 1